L-tryptophan degradation via kynurenine pathway in Spirilliplanes yamanashiensis

Class: Amino-acid degradation. Proteins placed by automatic annotation (unreviewed entries).

Sub-pathway: L-kynurenine from L-tryptophan
Step 1 of 2: tryptophan 2,3-dioxygenase (EC 1.13.11.11). Genes: kynA (Sya03_22110, A0A8J3Y7M8)
  L-tryptophan + O2 = N-formyl-L-kynurenine [RHEA:24536]
